MapMan bin: Vesicle trafficking > Golgi-ER retrograde trafficking > vesicle tethering
Species: Pisum sativum
Database: MapMan bin assignment (PLAZA 5.0)
Identifier: 22.2.3
Parent bin: Vesicle trafficking > Golgi-ER retrograde trafficking
Child terms with annotated genes: Vesicle trafficking > Golgi-ER retrograde trafficking > vesicle tethering > COG tethering complex (9); Vesicle trafficking > Golgi-ER retrograde trafficking > vesicle tethering > DSL1 tethering complex (21)

Vesicle trafficking > Golgi-ER retrograde trafficking > vesicle tethering > COG tethering complex (9):
Psat0s1569g0040, Psat0s2825g0040, Psat0s3466g0040, Psat0s3525g0040, Psat2g146720, Psat4g019560, Psat4g103240, Psat6g176280, Psat7g163200

Vesicle trafficking > Golgi-ER retrograde trafficking > vesicle tethering > DSL1 tethering complex (21):
- Psat0s1468g0040
- Psat0s1468g0080
- Psat0s2221g0080
- Psat0s3076g0080
- Psat0ss3938g0040
- Psat1g135480
- Psat1g135920
- Psat1g136480
- Psat1g176800
- Psat1g176920
- Psat2g026760
- Psat3g142840
- Psat4g066600
- Psat4g128000
- Psat5g074840
- Psat5g176200
- Psat5g187520
- Psat6g091080
- Psat6g162200
- Psat6g175840
- Psat7g163800
